Isopentenyl diphosphate biosynthesis via mevalonate pathway in Aspergillus campestris IBT 28561

Class: Isoprenoid biosynthesis. Proteins placed by automatic annotation (unreviewed entries).

Sub-pathway: isopentenyl diphosphate from (R)-mevalonate
Step 1 of 3: mevalonate kinase (EC 2.7.1.36). Genes: P168DRAFT_292222 (A0A2I1CWW9)
  (R)-mevalonate + ATP = (R)-5-phosphomevalonate + ADP + H(+) [RHEA:17065]
Step 2 of 3: phosphomevalonate kinase (EC 2.7.4.2). Genes: P168DRAFT_319224 (A0A2I1D1K4)
  (R)-5-phosphomevalonate + ATP = (R)-5-diphosphomevalonate + ADP [RHEA:16341]
Step 3 of 3: diphosphomevalonate decarboxylase (EC 4.1.1.33). Genes: P168DRAFT_273207 (A0A2I1CX40)
  (R)-5-diphosphomevalonate + ATP = isopentenyl diphosphate + ADP + CO2 + phosphate [RHEA:23732]

Not placed at a step:
Other members. Genes: P168DRAFT_345027 (A0A2I1D1T8)
